Organism: Phytopseudomonas daroniae. Proteins placed by automatic annotation (unreviewed entries).

Sub-pathway: lipid IV(A) from (3R)-3-hydroxytetradecanoyl-[acyl-carrier-protein] and UDP-N-acetyl-alpha-D-glucosamine
Step 1 of 6: acyl-[acyl-carrier-protein]--UDP-N-acetylglucosamine O-acyltransferase (EC 2.3.1.129). Genes: lpxA (DNK06_15275, A0A4Q9QJS7)
  a (3R)-hydroxyacyl-[ACP] + UDP-N-acetyl-alpha-D-glucosamine = a UDP-3-O-[(3R)-3-hydroxyacyl]-N-acetyl-alpha-D-glucosamine + holo-[ACP] [RHEA:67812]
Step 2 of 6: UDP-3-O-acyl-N-acetylglucosamine deacetylase (EC 3.5.1.108). Genes: lpxC (DNK06_04500, A0A4Q9QRH0)
  a UDP-3-O-[(3R)-3-hydroxyacyl]-N-acetyl-alpha-D-glucosamine + H2O = a UDP-3-O-[(3R)-3-hydroxyacyl]-alpha-D-glucosamine + acetate [RHEA:67816]
Step 4 of 6: UDP-2,3-diacylglucosamine diphosphatase (EC 3.6.1.54). Genes: lpxH (DNK06_19975, A0A4Q9QJK4)
  UDP-2-N,3-O-bis[(3R)-3-hydroxytetradecanoyl]-alpha-D-glucosamine + H2O = 2-N,3-O-bis[(3R)-3-hydroxytetradecanoyl]-alpha-D-glucosaminyl 1-phosphate + UMP + 2 H(+) [RHEA:25213]
Step 6 of 6: tetraacyldisaccharide 4'-kinase (EC 2.7.1.130). Genes: lpxK (DNK06_01800, A0A4Q9QRY9)
  a lipid A disaccharide + ATP = a lipid IVA + ADP + H(+) [RHEA:67840]

Pathway: lipid IV(A) biosynthesis (glycolipid biosynthesis) in Phytopseudomonas daroniae.
